Protein translocation > endoplasmic reticulum > GET post-translational insertion system > component GET1
Chenopodium quinoa, MapMan bin assignment (PLAZA 5.0)

Identifier: 23.3.2.2
Parent bin: Protein translocation > endoplasmic reticulum > GET post-translational insertion system

Genes assigned to this bin (2):
- LOC110729590 (tail-anchored protein insertion receptor WRB-like)
- AUR62031422
